Pathway: Novobiocin biosynthesis - Serpentinimonas raichei
KEGG pathway cbaa00401
Organism: Serpentinimonas raichei (Prokaryotes > Bacteria > Betaproteobacteria > Serpentinimonas)
Genes are placed on KEGG's reference pathway by orthology. The organism may not use every step.
Class: Metabolism > Biosynthesis of other secondary metabolites

[Reactions]
- L-Tyrosine <=> 3-(4-Hydroxyphenyl)pyruvate. L-Tyrosine + 2-Oxoglutarate <=> 3-(4-Hydroxyphenyl)pyruvate + L-Glutamate (R00734, EC 2.6.1.57, 2.6.1.9). Catalysed by histidinol-phosphate aminotransferase: hisC (SRAA_0307), SRAA_0432; aromatic-amino-acid transaminase: aspC (SRAA_1303).
- Prephenate => 3-(4-Hydroxyphenyl)pyruvate. Prephenate + NAD+ <=> 3-(4-Hydroxyphenyl)pyruvate + CO2 + NADH + H+ (R01728, EC 1.3.1.12). Catalysed by prephenate dehydrogenase: SRAA_1428.
